Organism: Microbacterium oryzae. Proteins placed by automatic annotation (unreviewed entries).

Other members. Genes: pgsA (D7D94_06260, A0A6I6DQT7)

Pathway: phospholipid metabolism (lipid metabolism) in Microbacterium oryzae.
